A KEGG organism pathway
Organism: Devosia rhodophyticola (Prokaryotes > Bacteria > Alphaproteobacteria > Devosia)
Genes are placed on KEGG's reference pathway by orthology. The organism may not use every step.

## Reaction sequence 1
Step 1: L-Serine => O-Acetyl-L-serine. L-Serine + Acetyl-CoA <=> O-Acetyl-L-serine + CoA (R00586, EC 2.3.1.30). Catalysed by serine O-acetyltransferase: cysE (PSQ90_14595).
Step 2: O-Acetyl-L-serine + Hydrogen sulfide => L-Cysteine. O-Acetyl-L-serine + Hydrogen sulfide <=> L-Cysteine + Acetate (R00897, EC 2.5.1.47). Catalysed by cysteine synthase: PSQ90_15115.

## Reaction sequence 2
Step 1: Sulfate <=> Adenylyl sulfate. ATP + Sulfate <=> Diphosphate + Adenylyl sulfate (R00529, EC 2.7.7.4). Catalysed by bifunctional enzyme CysN/CysC: cysN (PSQ90_15500).
Step 2: Adenylyl sulfate => 3'-Phosphoadenylyl sulfate. ATP + Adenylyl sulfate <=> ADP + 3'-Phosphoadenylyl sulfate (R00509, EC 2.7.1.25). Catalysed by bifunctional enzyme CysN/CysC: cysN.
Step 3: 3'-Phosphoadenylyl sulfate => Sulfite. Thioredoxin + 3'-Phosphoadenylyl sulfate <=> Thioredoxin disulfide + Sulfite + Adenosine 3',5'-bisphosphate (R02021, EC 1.8.4.8). Catalysed by phosphoadenosine phosphosulfate reductase: PSQ90_14075.
Step 4: Sulfite <=> Hydrogen sulfide. Hydrogen sulfide + 3 NADP+ + 3 H2O <=> Sulfite + 3 NADPH + 3 H+ (R00858, EC 1.8.1.2). Catalysed by sulfite reductase (NADPH) flavoprotein alpha-component: PSQ90_05795; sulfite reductase (NADPH) hemoprotein beta-component: PSQ90_14070.

## Further reactions
* 3'-Phosphoadenylyl sulfate => Adenylyl sulfate. 3'-Phosphoadenylyl sulfate + H2O <=> Adenylyl sulfate + Orthophosphate (R00508, EC 3.1.3.7). Catalysed by 3'(2'), 5'-bisphosphate nucleotidase: cysQ (PSQ90_02350).
* O-Succinyl-L-homoserine + Hydrogen sulfide => Succinate + L-Homocysteine. O-Succinyl-L-homoserine + Hydrogen sulfide <=> L-Homocysteine + Succinate (R01288, EC 2.5.1.-). Catalysed by O-succinylhomoserine sulfhydrylase: metZ (PSQ90_06375).
* Thiosulfate => Sulfite. Thiosulfate + Cyanide ion <=> Sulfite + Thiocyanate (R01931, EC 2.8.1.1). Catalysed by thiosulfate/3-mercaptopyruvate sulfurtransferase: PSQ90_02550, sseA (PSQ90_03070).
* L-Homoserine => O-Succinyl-L-homoserine. Succinyl-CoA + L-Homoserine <=> CoA + O-Succinyl-L-homoserine (R01777, EC 2.3.1.46). Catalysed by homoserine O-succinyltransferase/O-acetyltransferase: metA (PSQ90_14115).
* Alkanesulfonate => Sulfite. Alkanesulfonate + Reduced FMN + Oxygen <=> Aldehyde + FMN + Sulfite + H2O (R07210, EC 1.14.14.5). Catalysed by FMN reductase: msuE (PSQ90_00160).
* Methanesulfonic acid => Sulfite. Methanesulfonic acid + Reduced FMN + Oxygen <=> FMN + Sulfite + H2O + Formaldehyde (R10206, EC 1.14.14.34, 1.14.14.5). Catalysed by FMN reductase: msuE.

## Other genes on the map
* PSQ90_01380: ABC transporter permease [K15554]
* PSQ90_00750: ATP-binding cassette domain-containing protein [K15555; EC 7.6.2.14]
* PSQ90_01385: ABC transporter ATP-binding protein [K15555; EC 7.6.2.14]

The pathway described above: Sulfur metabolism - Devosia rhodophyticola
KEGG pathway drp00920
Class: Metabolism > Energy metabolism

## Modules complete in this genome
* Cysteine biosynthesis, serine => cysteine (M00021)
